# Desi2
Organism: Rattus norvegicus (translated from human by orthology)
Evidence: text mining, prediction, high-throughput screens or automatic expansion of pathway diagrams; not curated as such by hand
Identifier: A0A0G2JUA0

Text-mined or predicted regulation:
Transcription factors without a cited paper, each regulates transcription of Desi2: A0A8I5ZMQ8, E2f4, Egr1, Ets1, Foxa1, Foxp1, Gata3, Tfap2c, Tp53 [PAZAR, DoRothEA confidence D]; A6IYS9 [HOCOMOCO, ReMap, DoRothEA confidence C]; Atf4, Snapc4 [ReMap, DoRothEA confidence D]; Six5 [ENCODE-proximal]